Oxidative Phosphorylation in Giesbergeria anulus ATCC 35958
Subsystem of EMBL GEMs Giesbergeria anulus ATCC 35958, a genome-scale metabolic model of Giesbergeria anulus ATCC 35958. It holds 8 reactions and 14 genes.
The model file names no subsystems; reactions are grouped by the subsystem or pathway that their identifiers have in BiGG, VMH, KEGG or MetaCyc, so a group may be only a fragment of its pathway.

1. Cytochrome oxidase bd (ubiquinol-8: 2 protons)
   2 H+ [cytosol] + 0.5 O2 [cytosol] + Ubiquinol-8 [cytosol] => H2O [cytosol] + Ubiquinone-8 [cytosol] + 2 H+ [extracellular space]
   Genes: WP_091459166.1 and WP_091459168.1

2. Cytochrome oxidase bd (ubiquinol-8: 2 protons) (periplasm)
   2 H+ [cytosol] + 0.5 O2 [cytosol] + Ubiquinol-8 [cytosol] => H2O [cytosol] + Ubiquinone-8 [cytosol] + 2 H+ [periplasm]
   Genes: WP_091459166.1 and WP_091459168.1

3. L-Lactate dehydrogenase (ubiquinone), EC 1.1.2.3
   L-Lactate + Ubiquinone-8 => Pyruvate + Ubiquinol-8  (cytosol)
   Genes: WP_091453924.1 or (WP_091458616.1 and WP_091458618.1 and WP_091458634.1)

4. NADPH Quinone Reductase (Ubiquinone-8)
   H+ + NADPH + Ubiquinone-8 => NADP+ + Ubiquinol-8  (cytosol)
   Genes: WP_091455719.1

5. Nitrite Reductase (NADH), EC 1.7.1.4
   5 H+ + 3 NADH + Nitrite => 2 H2O + 3 NAD+ + Ammonium  (cytosol)
   Genes: WP_091456090.1 and WP_091456094.1

6. Thioredoxin reductase (NADPH), EC 1.8.1.9
   H+ + NADPH + Oxidized thioredoxin => NADP+ + Reduced thioredoxin  (cytosol)
   Genes: WP_091453015.1 or WP_091453101.1 or WP_091454625.1 or WP_091457066.1 or (WP_091453015.1 and WP_091453609.1)

7. Cytochrome oxidase bd (menaquinol-8: 2 protons) (periplasm)
   2 H+ [cytosol] + Menaquinol 8 [cytosol] + 0.5 O2 [cytosol] => H2O [cytosol] + Menaquinone 8 [cytosol] + 2 H+ [periplasm]
   Genes: WP_091459166.1 and WP_091459168.1

8. L-Lactate dehydrogenase (menaquinone), EC 1.1.2.3
   L-Lactate + Menaquinone 8 => Menaquinol 8 + Pyruvate  (cytosol)
   Genes: WP_091453924.1 or (WP_091458616.1 and WP_091458618.1 and WP_091458634.1)

Genes: WP_091459166.1, WP_091459168.1, WP_091453924.1, WP_091458616.1, WP_091458618.1, WP_091458634.1, WP_091455719.1, WP_091456090.1, WP_091456094.1, WP_091453015.1, WP_091453101.1, WP_091454625.1, WP_091457066.1, WP_091453609.1